L-histidine biosynthesis in Lentilactobacillus kisonensis DSM 19906 = JCM 15041

Class: Amino-acid biosynthesis. Proteins placed by automatic annotation (unreviewed entries).

Sub-pathway: L-histidine from 5-phospho-alpha-D-ribose 1-diphosphate
Step 7 of 9: histidinol-phosphate transaminase (EC 2.6.1.9). Genes: hisC (FC98_GL001703, A0A0R1NX78)
  L-histidinol phosphate + 2-oxoglutarate = 3-(imidazol-4-yl)-2-oxopropyl phosphate + L-glutamate [RHEA:23744]
Step 9 of 9: histidinol dehydrogenase (EC 1.1.1.23). Genes: hisD (FC98_GL001109, A0A0R1NSJ1)
  L-histidinol + 2 NAD(+) + H2O = L-histidine + 2 NADH + 3 H(+) [RHEA:20641]
